A KEGG organism pathway
Organism: Brevundimonas nasdae (Prokaryotes > Bacteria > Alphaproteobacteria > Brevundimonas)
Derived from the reference map by orthology, which does not show that the pathway is active here.

Reaction sequence 1:
(1) L-Leucine <=> 4-Methyl-2-oxopentanoate. L-Leucine + 2-Oxoglutarate <=> 4-Methyl-2-oxopentanoate + L-Glutamate (R01090, EC 2.6.1.42). Catalysed by branched-chain amino acid aminotransferase: KWG56_01070, KWG56_10280.
(2) 4-Methyl-2-oxopentanoate + Enzyme N6-(lipoyl)lysine => [Dihydrolipoyllysine-residue (2-methylpropanoyl)transferase] S-(3-methylbutanoyl)dihydrolipoyllysine. 4-Methyl-2-oxopentanoate + Thiamin diphosphate <=> 3-Methyl-1-hydroxybutyl-ThPP + CO2 (R07601, EC 1.2.4.4). Catalysed by 2-oxoisovalerate dehydrogenase E1 component subunit alpha: KWG56_14580; 2-oxoisovalerate dehydrogenase E1 component subunit beta: KWG56_14585. Then: 3-Methyl-1-hydroxybutyl-ThPP + Enzyme N6-(lipoyl)lysine <=> [Dihydrolipoyllysine-residue (2-methylpropanoyl)transferase] S-(3-methylbutanoyl)dihydrolipoyllysine + Thiamin diphosphate (R07602, EC 1.2.4.4). Catalysed by 2-oxoisovalerate dehydrogenase E1 component subunit alpha: KWG56_14580; 2-oxoisovalerate dehydrogenase E1 component subunit beta: KWG56_14585.
(3) [Dihydrolipoyllysine-residue (2-methylpropanoyl)transferase] S-(3-methylbutanoyl)dihydrolipoyllysine => 3-Methylbutanoyl-CoA + Enzyme N6-(dihydrolipoyl)lysine. 3-Methylbutanoyl-CoA + Enzyme N6-(dihydrolipoyl)lysine <=> CoA + [Dihydrolipoyllysine-residue (2-methylpropanoyl)transferase] S-(3-methylbutanoyl)dihydrolipoyllysine (R04097, EC 2.3.1.168). Catalysed by 2-oxoisovalerate dehydrogenase E2 component (dihydrolipoyl transacylase): KWG56_14590.
(4) Enzyme N6-(dihydrolipoyl)lysine => Enzyme N6-(lipoyl)lysine. Enzyme N6-(dihydrolipoyl)lysine + NAD+ <=> Enzyme N6-(lipoyl)lysine + NADH + H+ (R07618, EC 1.8.1.4). Catalysed by dihydrolipoyl dehydrogenase: lpdA (KWG56_06085), lpdA (KWG56_08525), lpdA (KWG56_14595), lpdA (KWG56_15230).
(5) From the product of step 3: 3-Methylbutanoyl-CoA => 3-Methylcrotonyl-CoA. 3-Methylbutanoyl-CoA + FAD <=> 3-Methylcrotonyl-CoA + FADH2 (R04095, EC 1.3.8.4, 1.3.8.7). Catalysed by acyl-CoA dehydrogenase: KWG56_04410, KWG56_07965; isovaleryl-CoA dehydrogenase: KWG56_06785.
(6) 3-Methylcrotonyl-CoA => 3-Methylglutaconyl-CoA. ATP + 3-Methylcrotonyl-CoA + HCO3- <=> ADP + Orthophosphate + 3-Methylglutaconyl-CoA (R04138, EC 6.4.1.4). Catalysed by 3-methylcrotonyl-CoA carboxylase alpha subunit: KWG56_02510; 3-methylcrotonyl-CoA carboxylase beta subunit: KWG56_07560.
(7) 3-Methylglutaconyl-CoA <=> (S)-3-Hydroxy-3-methylglutaryl-CoA. (S)-3-Hydroxy-3-methylglutaryl-CoA <=> 3-Methylglutaconyl-CoA + H2O (R02085, EC 4.2.1.18). Catalysed by methylglutaconyl-CoA hydratase: KWG56_07545.
(8) (S)-3-Hydroxy-3-methylglutaryl-CoA => Acetoacetate. (S)-3-Hydroxy-3-methylglutaryl-CoA <=> Acetyl-CoA + Acetoacetate (R01360, EC 4.1.3.4). Catalysed by hydroxymethylglutaryl-CoA lyase: KWG56_14515.

Reaction sequence 2:
(1) Propanoyl-CoA => (S)-Methylmalonyl-CoA. ATP + Propanoyl-CoA + HCO3- <=> ADP + Orthophosphate + (S)-Methylmalonyl-CoA (R01859, EC 6.4.1.3). Catalysed by propionyl-CoA carboxylase alpha subunit: KWG56_02025; propionyl-CoA carboxylase beta subunit: KWG56_02015.
(2) (S)-Methylmalonyl-CoA <=> (R)-Methylmalonyl-CoA. (R)-Methylmalonyl-CoA <=> (S)-Methylmalonyl-CoA (R02765, EC 5.1.99.1). Catalysed by methylmalonyl-CoA/ethylmalonyl-CoA epimerase: mce (KWG56_02040).
(3) (R)-Methylmalonyl-CoA <=> Succinyl-CoA (R00833, EC 5.4.99.2). Catalysed by methylmalonyl-CoA mutase: KWG56_02030, scpA (KWG56_02035).

Further reactions:
L-Leucine <=> 4-Methyl-2-oxopentanoate. L-Leucine + H2O + NAD+ <=> 4-Methyl-2-oxopentanoate + Ammonia + NADH + H+ (R01088, EC 1.4.1.9). Catalysed by leucine dehydrogenase: KWG56_01695.
3-Methyl-2-oxobutanoic acid + Thiamin diphosphate => 2-Methyl-1-hydroxypropyl-ThPP. 3-Methyl-2-oxobutanoic acid + Thiamin diphosphate <=> 2-Methyl-1-hydroxypropyl-ThPP + CO2 (R07599, EC 1.2.4.4). Catalysed by 2-oxoisovalerate dehydrogenase E1 component subunit alpha: KWG56_14580; 2-oxoisovalerate dehydrogenase E1 component subunit beta: KWG56_14585.
2-Methyl-1-hydroxypropyl-ThPP + Enzyme N6-(lipoyl)lysine <=> [Dihydrolipoyllysine-residue (2-methylpropanoyl)transferase] S-(2-methylpropanoyl)dihydrolipoyllysine + Thiamin diphosphate (R07600, EC 1.2.4.4). Catalysed by 2-oxoisovalerate dehydrogenase E1 component subunit alpha: KWG56_14580; 2-oxoisovalerate dehydrogenase E1 component subunit beta: KWG56_14585.
(S)-3-Methyl-2-oxopentanoic acid + Thiamin diphosphate => 2-Methyl-1-hydroxybutyl-ThPP. (S)-3-Methyl-2-oxopentanoic acid + Thiamin diphosphate <=> 2-Methyl-1-hydroxybutyl-ThPP + CO2 (R07603, EC 1.2.4.4). Catalysed by 2-oxoisovalerate dehydrogenase E1 component subunit alpha: KWG56_14580; 2-oxoisovalerate dehydrogenase E1 component subunit beta: KWG56_14585.
Enzyme N6-(lipoyl)lysine + 2-Methyl-1-hydroxybutyl-ThPP => [Dihydrolipoyllysine-residue (2-methylpropanoyl)transferase] S-(2-methylbutanoyl)dihydrolipoyllysine + Thiamin diphosphate. 2-Methyl-1-hydroxybutyl-ThPP + Enzyme N6-(lipoyl)lysine <=> [Dihydrolipoyllysine-residue (2-methylpropanoyl)transferase] S-(2-methylbutanoyl)dihydrolipoyllysine + Thiamin diphosphate (R07604, EC 1.2.4.4). Catalysed by 2-oxoisovalerate dehydrogenase E1 component subunit alpha: KWG56_14580; 2-oxoisovalerate dehydrogenase E1 component subunit beta: KWG56_14585.
[Dihydrolipoyllysine-residue (2-methylpropanoyl)transferase] S-(2-methylbutanoyl)dihydrolipoyllysine => (S)-2-Methylbutanoyl-CoA + Enzyme N6-(dihydrolipoyl)lysine. (S)-2-Methylbutanoyl-CoA + Enzyme N6-(dihydrolipoyl)lysine <=> CoA + [Dihydrolipoyllysine-residue (2-methylpropanoyl)transferase] S-(2-methylbutanoyl)dihydrolipoyllysine (R03174, EC 2.3.1.168). Catalysed by 2-oxoisovalerate dehydrogenase E2 component (dihydrolipoyl transacylase): KWG56_14590.
(S)-2-Methylbutanoyl-CoA => 2-Methylbut-2-enoyl-CoA. (S)-2-Methylbutanoyl-CoA + Acceptor <=> 2-Methylbut-2-enoyl-CoA + Reduced acceptor (R03172, EC 1.3.8.7). Catalysed by acyl-CoA dehydrogenase: KWG56_04410, KWG56_07965.
2-Methylbut-2-enoyl-CoA => (2S,3S)-3-Hydroxy-2-methylbutanoyl-CoA. (2S,3S)-3-Hydroxy-2-methylbutanoyl-CoA <=> 2-Methylbut-2-enoyl-CoA + H2O (R04204, EC 4.2.1.17). Catalysed by 3-hydroxyacyl-CoA dehydrogenase / enoyl-CoA hydratase / 3-hydroxybutyryl-CoA epimerase: KWG56_13125.
(2S,3S)-3-Hydroxy-2-methylbutanoyl-CoA <=> 2-Methylacetoacetyl-CoA. (2S,3S)-3-Hydroxy-2-methylbutanoyl-CoA + NAD+ <=> 2-Methylacetoacetyl-CoA + NADH + H+ (R04203, EC 1.1.1.35). Catalysed by 3-hydroxyacyl-CoA dehydrogenase / enoyl-CoA hydratase / 3-hydroxybutyryl-CoA epimerase: KWG56_13125.
2-Methylacetoacetyl-CoA => Propanoyl-CoA + Acetyl-CoA. Propanoyl-CoA + Acetyl-CoA <=> CoA + 2-Methylacetoacetyl-CoA (R00927, EC 2.3.1.16). Catalysed by acetyl-CoA acyltransferase: KWG56_17335.
Acetyl-CoA <=> Acetoacetyl-CoA. 2 Acetyl-CoA <=> CoA + Acetoacetyl-CoA (R00238, EC 2.3.1.16, 2.3.1.9). Catalysed by acetyl-CoA C-acetyltransferase: KWG56_17335, KWG56_10840, KWG56_10925, KWG56_13130, KWG56_14490.
[Dihydrolipoyllysine-residue (2-methylpropanoyl)transferase] S-(2-methylpropanoyl)dihydrolipoyllysine => 2-Methylpropanoyl-CoA + Enzyme N6-(dihydrolipoyl)lysine. 2-Methylpropanoyl-CoA + Enzyme N6-(dihydrolipoyl)lysine <=> CoA + [Dihydrolipoyllysine-residue (2-methylpropanoyl)transferase] S-(2-methylpropanoyl)dihydrolipoyllysine (R02662, EC 2.3.1.168). Catalysed by 2-oxoisovalerate dehydrogenase E2 component (dihydrolipoyl transacylase): KWG56_14590.
2-Methylpropanoyl-CoA => 2-Methylprop-2-enoyl-CoA. 2-Methylpropanoyl-CoA + Acceptor <=> 2-Methylprop-2-enoyl-CoA + Reduced acceptor (R02661, EC 1.3.8.7). Catalysed by acyl-CoA dehydrogenase: KWG56_04410, KWG56_07965.
2-Methylprop-2-enoyl-CoA => (S)-3-Hydroxyisobutyryl-CoA. 2-Methylprop-2-enoyl-CoA + H2O <=> (S)-3-Hydroxyisobutyryl-CoA (R04224, EC 4.2.1.17). Catalysed by 3-hydroxyacyl-CoA dehydrogenase / enoyl-CoA hydratase / 3-hydroxybutyryl-CoA epimerase: KWG56_13125.
(S)-3-Hydroxyisobutyrate <=> (S)-Methylmalonate semialdehyde. (S)-3-Hydroxyisobutyrate + NAD+ <=> (S)-Methylmalonate semialdehyde + NADH + H+ (R05066, EC 1.1.1.31). Catalysed by 3-hydroxyisobutyrate dehydrogenase: mmsB (KWG56_17990).
(S)-Methylmalonate semialdehyde => Methylmalonate. (S)-Methylmalonate semialdehyde + NAD+ + H2O <=> Methylmalonate + NADH + H+ (R03869, EC 1.2.1.3). Catalysed by aldehyde dehydrogenase (NAD+): KWG56_02530.
3-Methylcrotonyl-CoA <=> 3-Hydroxyisovaleryl-CoA. 3-Hydroxyisovaleryl-CoA <=> 3-Methylcrotonyl-CoA + H2O (R04137, EC 4.2.1.17). Catalysed by 3-hydroxyacyl-CoA dehydrogenase / enoyl-CoA hydratase / 3-hydroxybutyryl-CoA epimerase: KWG56_13125.
Acetoacetate <=> Acetoacetyl-CoA. Succinyl-CoA + Acetoacetate <=> Succinate + Acetoacetyl-CoA (R00410, EC 2.8.3.5). Catalysed by 3-oxoacid CoA-transferase subunit A: KWG56_08845; 3-oxoacid CoA-transferase subunit B: KWG56_08850.
L-Valine <=> 3-Methyl-2-oxobutanoic acid. L-Valine + 2-Oxoglutarate <=> 3-Methyl-2-oxobutanoic acid + L-Glutamate (R01214, EC 2.6.1.42). Catalysed by branched-chain amino acid aminotransferase: KWG56_01070, KWG56_10280.
L-Valine <=> 3-Methyl-2-oxobutanoic acid. L-Valine + H2O + NAD+ <=> 3-Methyl-2-oxobutanoic acid + Ammonia + NADH + H+ (R01434, EC 1.4.1.9). Catalysed by leucine dehydrogenase: KWG56_01695.
2-Methyl-3-oxopropanoate => Propanoyl-CoA. 2-Methyl-3-oxopropanoate + CoA + NAD+ <=> Propanoyl-CoA + CO2 + NADH + H+ (R00922, EC 1.2.1.27). Catalysed by malonate-semialdehyde dehydrogenase (acetylating) / methylmalonate-semialdehyde dehydrogenase: KWG56_17970.
L-Isoleucine <=> (S)-3-Methyl-2-oxopentanoic acid. L-Isoleucine + 2-Oxoglutarate <=> (S)-3-Methyl-2-oxopentanoic acid + L-Glutamate (R02199, EC 2.6.1.42). Catalysed by branched-chain amino acid aminotransferase: KWG56_01070, KWG56_10280.
L-3-Aminoisobutanoate <=> (S)-Methylmalonate semialdehyde. L-3-Aminoisobutanoate + 2-Oxoglutarate <=> (S)-Methylmalonate semialdehyde + L-Glutamate (R04188, EC 2.6.1.22). Catalysed by 4-aminobutyrate aminotransferase / (S)-3-amino-2-methylpropionate transaminase / 5-aminovalerate transaminase: KWG56_07915.

This pathway is Valine, leucine and isoleucine degradation - Brevundimonas nasdae.
KEGG pathway bnd00280
Class: Metabolism > Amino acid metabolism

Modules complete in this genome:
Leucine degradation, leucine => acetoacetate + acetyl-CoA (M00036)
Propanoyl-CoA metabolism, propanoyl-CoA => succinyl-CoA (M00741)
